Cell cycle organisation > mitosis and meiosis > meiotic recombination > DNA strand exchange > RAD51c-XRCC3 accessory DSB repair heterodimer > component RAD51C
Chlamydomonas reinhardtii, MapMan bin assignment (PLAZA 5.0)

Identifier: 13.3.5.4.3.1
Parent bin: Cell cycle organisation > mitosis and meiosis > meiotic recombination > DNA strand exchange > RAD51c-XRCC3 accessory DSB repair heterodimer

Genes assigned to this bin (1):
- CHLRE_02g102500v5 (uncharacterized protein)
